Lipoic acid metabolism - Streptomyces bungoensis E-12
KEGG pathway sbun00785
Organism: Streptomyces bungoensis E-12
Projected from a reference pathway through KEGG orthologs, so not all of it need apply to this organism.
Only part of this genome's gene assignments is listed here.
Class: Metabolism > Metabolism of cofactors and vitamins

[Glycine cleavage system (module M00621, partly present)]
(1) Glycine + Lipoylprotein => [Protein]-S8-aminomethyldihydrolipoyllysine + CO2. Reaction R03425.
(2) [Protein]-S8-aminomethyldihydrolipoyllysine + Tetrahydrofolate <=> Dihydrolipoylprotein + 5,10-Methylenetetrahydrofolate + Ammonia (R04125, EC 2.1.2.10). Catalysed by glycine cleavage system T protein (aminomethyltransferase): gcvT (ACETH9_50450).
(3) Dihydrolipoylprotein <=> Lipoylprotein. Dihydrolipoylprotein + NAD+ <=> Lipoylprotein + NADH + H+ (R03815, EC 1.8.1.4). Catalysed by dihydrolipoyl dehydrogenase: lpdA (ACETH9_19800).
(4) From the substrate of step 2: Glycine + Tetrahydrofolate => Ammonia + 5,10-Methylenetetrahydrofolate. Glycine + Tetrahydrofolate + NAD+ <=> 5,10-Methylenetetrahydrofolate + Ammonia + CO2 + NADH + H+ (R01221, EC 1.4.1.27). Catalysed by dihydrolipoyl dehydrogenase: lpdA; glycine cleavage system T protein (aminomethyltransferase): gcvT.

[Further reactions]
Pyruvate + Thiamin diphosphate => 2-(alpha-Hydroxyethyl)thiamine diphosphate. Pyruvate + Thiamin diphosphate <=> 2-(alpha-Hydroxyethyl)thiamine diphosphate + CO2 (R00014, EC 1.2.4.1). Catalysed by pyruvate dehydrogenase E1 component: aceE_1 (ACETH9_19830), aceE_2 (ACETH9_21570).
2-(alpha-Hydroxyethyl)thiamine diphosphate + Enzyme N6-(lipoyl)lysine <=> [Dihydrolipoyllysine-residue acetyltransferase] S-acetyldihydrolipoyllysine + Thiamin diphosphate (R03270, EC 1.2.4.1). Catalysed by pyruvate dehydrogenase E1 component: aceE_1, aceE_2.
Enzyme N6-(dihydrolipoyl)lysine <=> Enzyme N6-(lipoyl)lysine. Enzyme N6-(dihydrolipoyl)lysine + NAD+ <=> Enzyme N6-(lipoyl)lysine + NADH + H+ (R07618, EC 1.8.1.4). Catalysed by dihydrolipoyl dehydrogenase: lpdA.
Links Thiamin diphosphate + 3-Methyl-2-oxobutanoic acid and 2-Methyl-1-hydroxypropyl-ThPP. 3-Methyl-2-oxobutanoic acid + Thiamin diphosphate <=> 2-Methyl-1-hydroxypropyl-ThPP + CO2 (R07599, EC 1.2.4.4). Catalysed by 2-oxoisovalerate dehydrogenase E1 component subunit alpha: pdhA_1 (ACETH9_36160), pdhA_2 (ACETH9_36290).
Links 2-Methyl-1-hydroxypropyl-ThPP + Enzyme N6-(lipoyl)lysine and Thiamin diphosphate + [Dihydrolipoyllysine-residue (2-methylpropanoyl)transferase] S-(2-methylpropanoyl)dihydrolipoyllysine. 2-Methyl-1-hydroxypropyl-ThPP + Enzyme N6-(lipoyl)lysine <=> [Dihydrolipoyllysine-residue (2-methylpropanoyl)transferase] S-(2-methylpropanoyl)dihydrolipoyllysine + Thiamin diphosphate (R07600, EC 1.2.4.4). Catalysed by 2-oxoisovalerate dehydrogenase E1 component subunit alpha: pdhA_1, pdhA_2.
Links Thiamin diphosphate + 4-Methyl-2-oxopentanoate and 3-Methyl-1-hydroxybutyl-ThPP. 4-Methyl-2-oxopentanoate + Thiamin diphosphate <=> 3-Methyl-1-hydroxybutyl-ThPP + CO2 (R07601, EC 1.2.4.4). Catalysed by 2-oxoisovalerate dehydrogenase E1 component subunit alpha: pdhA_1, pdhA_2.
Links 3-Methyl-1-hydroxybutyl-ThPP + Enzyme N6-(lipoyl)lysine and Thiamin diphosphate + [Dihydrolipoyllysine-residue (2-methylpropanoyl)transferase] S-(3-methylbutanoyl)dihydrolipoyllysine. 3-Methyl-1-hydroxybutyl-ThPP + Enzyme N6-(lipoyl)lysine <=> [Dihydrolipoyllysine-residue (2-methylpropanoyl)transferase] S-(3-methylbutanoyl)dihydrolipoyllysine + Thiamin diphosphate (R07602, EC 1.2.4.4). Catalysed by 2-oxoisovalerate dehydrogenase E1 component subunit alpha: pdhA_1, pdhA_2.
Links Thiamin diphosphate + (S)-3-Methyl-2-oxopentanoic acid and 2-Methyl-1-hydroxybutyl-ThPP. (S)-3-Methyl-2-oxopentanoic acid + Thiamin diphosphate <=> 2-Methyl-1-hydroxybutyl-ThPP + CO2 (R07603, EC 1.2.4.4). Catalysed by 2-oxoisovalerate dehydrogenase E1 component subunit alpha: pdhA_1, pdhA_2.
Links 2-Methyl-1-hydroxybutyl-ThPP + Enzyme N6-(lipoyl)lysine and Thiamin diphosphate + [Dihydrolipoyllysine-residue (2-methylpropanoyl)transferase] S-(2-methylbutanoyl)dihydrolipoyllysine. 2-Methyl-1-hydroxybutyl-ThPP + Enzyme N6-(lipoyl)lysine <=> [Dihydrolipoyllysine-residue (2-methylpropanoyl)transferase] S-(2-methylbutanoyl)dihydrolipoyllysine + Thiamin diphosphate (R07604, EC 1.2.4.4). Catalysed by 2-oxoisovalerate dehydrogenase E1 component subunit alpha: pdhA_1, pdhA_2.
